Phytohormone action > signalling peptides > NCRP (non-cysteine-rich-peptide) category > IDL-peptide activity > IDA/IDL-precursor polypeptide
Brachypodium distachyon, MapMan bin assignment (PLAZA 5.0)

Identifier: 11.10.1.5.1
Parent bin: Phytohormone action > signalling peptides > NCRP (non-cysteine-rich-peptide) category > IDL-peptide activity

Genes assigned to this bin (2):
- Bradi3g45246
- LOC112269248 (protein IDA-LIKE 2)
